Organism: Ruminiclostridium sufflavum DSM 19573. Proteins placed by automatic annotation (unreviewed entries).

Sub-pathway: iminoaspartate from L-aspartate (oxidase route)
Step 1 of 1: L-aspartate oxidase (EC 1.4.3.16). Genes: LY28_03394 (A0A318XTB8)
  L-aspartate + O2 = iminosuccinate + H2O2 [RHEA:25876]

Sub-pathway: nicotinate D-ribonucleotide from nicotinate
Step 1 of 1: nicotinate phosphoribosyltransferase (EC 6.3.4.21). Genes: LY28_00066 (A0A318XPC5)
  5-phospho-alpha-D-ribose 1-diphosphate + nicotinate + ATP + H2O = nicotinate beta-D-ribonucleotide + ADP + phosphate + diphosphate [RHEA:36163]

Sub-pathway: quinolinate from iminoaspartate
Step 1 of 1: quinolinate synthase (EC 2.5.1.72). Genes: nadA (LY28_03395, A0A318XIG1)
  iminosuccinate + dihydroxyacetone phosphate = quinolinate + phosphate + 2 H2O + H(+) [RHEA:25888]

Sub-pathway: nicotinate D-ribonucleotide from quinolinate
Step 1 of 1: nicotinate-nucleotide diphosphorylase (carboxylating) (EC 2.4.2.19). Genes: LY28_03393 (A0A318XI59)
  nicotinate beta-D-ribonucleotide + CO2 + diphosphate = quinolinate + 5-phospho-alpha-D-ribose 1-diphosphate + 2 H(+) [RHEA:12733]

Sub-pathway: deamido-NAD(+) from nicotinate D-ribonucleotide
Step 1 of 1: nicotinate-nucleotide adenylyltransferase (EC 2.7.7.18). Genes: nadD (LY28_02558, A0A318XVV8)
  nicotinate beta-D-ribonucleotide + ATP + H(+) = deamido-NAD(+) + diphosphate [RHEA:22860]

Sub-pathway: NAD(+) from deamido-NAD(+) (L-Gln route)
Step 1 of 1: NAD(+) synthase (glutamine-hydrolyzing) (EC 6.3.5.1). Genes: nadE (LY28_02236, A0A318XLP3)
  deamido-NAD(+) + L-glutamine + ATP + H2O = L-glutamate + AMP + diphosphate + NAD(+) + H(+) [RHEA:24384]

Pathway: NAD(+) biosynthesis (cofactor biosynthesis) in Ruminiclostridium sufflavum DSM 19573.
